# Lipid metabolism > lipid degradation > fatty acid degradation > glyoxylate cycle > malate synthase

Organism: Amborella trichopoda
Source: MapMan bin assignment (PLAZA 5.0)

Genes assigned to this bin (1):
- ATR0824G173

Identifier: 5.7.3.6.4
Parent bin: Lipid metabolism > lipid degradation > fatty acid degradation > glyoxylate cycle
